Phytohormone action > auxin > conjugation and degradation > indole-3-acetic acid carboxyl methyltransferase (MES17)
Pisum sativum, MapMan bin assignment (PLAZA 5.0)

Identifier: 11.2.3.2
Parent bin: Phytohormone action > auxin > conjugation and degradation

Genes assigned to this bin (1):
- Psat5g069520
